# MORIMOTO-RYU-MALICDAN NEUROMUSCULAR SYNDROME

Organism: Mus musculus
Source: Rat Genome Database disease ontology annotations
Evidence codes: ISO sequence orthology

This disease is characterized by incoordination and muscle weakness, hearing impairment, and decreased body weight.

Genes annotated directly (1):
- Rfc4 (replication factor C (activator 1) 4): ISO from OMIM; ISO from ClinVar PMID:25741868

Identifier: DOID:9009267
Synonyms: MRMNS
Parent terms: is a syndrome; is a neuromuscular disease
